AMP biosynthesis via de novo pathway in Tenacibaculum piscium

Class: Purine metabolism. Proteins placed by automatic annotation (unreviewed entries).

Sub-pathway: AMP from IMP
Step 1 of 2: adenylosuccinate synthase (EC 6.3.4.4). Genes: purA (TNO020_40083, A0A2H1YH77)
  IMP + L-aspartate + GTP = N(6)-(1,2-dicarboxyethyl)-AMP + GDP + phosphate + 2 H(+) [RHEA:15753]
Step 2 of 2: adenylosuccinate lyase (EC 4.3.2.2). Genes: purB (TNO020_50008, A0A2H1YJD0)
  (2S)-2-[5-amino-1-(5-phospho-beta-D-ribosyl)imidazole-4-carboxamido]succinate = 5-amino-1-(5-phospho-beta-D-ribosyl)imidazole-4-carboxamide + fumarate [RHEA:23920]
  N(6)-(1,2-dicarboxyethyl)-AMP = fumarate + AMP [RHEA:16853]
